L-ascorbate biosynthesis in Nonomuraea dietziae

Class: Cofactor biosynthesis. Proteins placed by automatic annotation (unreviewed entries).

Other members. Genes: FHR33_002615 (A0A7W5V3G5)
